One subsystem of AGORA2 Helicobacter canadensis MIT 98 5491, a genome-scale metabolic model of Helicobacter canadensis MIT 98 5491, version 2.01: 8 reactions and 13 genes.
Reactions are grouped by the subsystem they have in other AGORA2 strains.

- Acetyl-CoA + Carboxybiotin-carboxyl-carrier protein → Holocarboxylase (biotin covalent bound to Lys residue of apoC) + Malonyl-CoA in the cytoplasm. Acetyl-CoA:carbon-dioxide ligase (ADP-forming) (EC 6.4.1.2), encoded by 537970.15.peg.41 and 537970.15.peg.65. MetaNetX MNXR48676.
- Acetate + ATP ⇌ Acetyl phosphate + ADP in the cytoplasm. acetate kinase (EC 2.7.2.1), encoded by 537970.15.peg.821. MetaNetX MNXR390.
- Acetyl-CoA + phosphate ⇌ Acetyl phosphate + CoA in the cytoplasm. phosphotransacetylase (EC 2.3.1.8), encoded by 537970.15.peg.822. MetaNetX MNXR4502.
- D-Glyceraldehyde + H+ + NADH ⇌ Glycerol + NAD+ in the cytoplasm. alcohol dehydrogenase (glycerol) (EC 1.1.1.1), encoded by 537970.15.peg.742 or 537970.15.peg.728. MetaNetX MNXR68334.
- H2O + (R)-S-lactoylglutathionate(1-) → Reduced glutathione + H+ + D-lactate in the cytoplasm. Hydroxyacylglutathione Hydrolase (EC 3.1.2.6), encoded by 537970.15.peg.329. Rhea 25248; KEGG R01736; MetaNetX MNXR100353.
- L-malate + NADP+ → CO2 + NADPH + Pyruvate in the cytoplasm. Malic Enzyme (NADP) (EC 1.1.1.40), encoded by 537970.15.peg.1531. Rhea 18256; KEGG R00216; MetaNetX MNXR101443.
- Acetyl-CoA + CO2 + Reduced ferredoxin ⇌ CoA + Oxidized ferredoxin + H+ + Pyruvate in the cytoplasm. Pyruvate-flavodoxin oxidoreductase (EC 1.2.7.-) (EC 1.2.7.1), encoded by 537970.15.peg.530 or 537970.15.peg.531 or 537970.15.peg.533 or 537970.15.peg.532. MetaNetX MNXR84837.
- H+ + Oxaloacetate + phosphate ⇌ CO2 + H2O + Phosphoenolpyruvate in the cytoplasm. phosphoenolpyruvate carboxylase, reversible (EC 4.1.1.31), encoded by 537970.15.peg.491. MetaNetX MNXR4381.

Subsystem: Pyruvate metabolism